Pathway: Tryptophan metabolism - Aeoliella mucimassa
KEGG pathway amuc00380
Organism: Aeoliella mucimassa (Prokaryotes > Bacteria > Planctomycetota > Aeoliella)
Derived from the reference map by orthology, which does not show that the pathway is active here.
Class: Metabolism > Amino acid metabolism

Reactions
- 3-Hydroxyanthranilate => Cinnavalininate. 2 3-Hydroxyanthranilate + 4 Oxygen <=> Cinnavalininate + 2 Superoxide + 2 Hydrogen peroxide + 2 H+ (R02670, EC 1.11.1.21, 1.11.1.6). Catalysed by catalase: katA (Pan181_30020); catalase-peroxidase: katG (Pan181_29640).
- Indole-3-acetaldehyde => Indole-3-acetate. Indole-3-acetaldehyde + NAD+ + H2O <=> Indole-3-acetate + NADH + H+ (R02678, EC 1.2.1.3). Catalysed by aldehyde dehydrogenase (NAD+): betB (Pan181_26470).
- 2-Oxoadipate => Glutaryl-CoA. 2-Oxoadipate + CoA + NAD+ <=> Glutaryl-CoA + CO2 + NADH + H+ (R01933, EC 1.2.1.-). Catalysed by dihydrolipoyl dehydrogenase: lpdA (Pan181_06810), lpd3 (Pan181_11730); 2-oxoglutarate dehydrogenase E2 component (dihydrolipoamide succinyltransferase): sucB (Pan181_11740).
- Crotonoyl-CoA => (S)-3-Hydroxybutanoyl-CoA. (S)-3-Hydroxybutanoyl-CoA <=> Crotonoyl-CoA + H2O (R03026, EC 4.2.1.17). Catalysed by 3-hydroxyacyl-CoA dehydrogenase / enoyl-CoA hydratase / 3-hydroxybutyryl-CoA epimerase / enoyl-CoA isomerase: fadB (Pan181_50110).
- (S)-3-Hydroxybutanoyl-CoA => Acetoacetyl-CoA. (S)-3-Hydroxybutanoyl-CoA + NAD+ <=> Acetoacetyl-CoA + NADH + H+ (R01975, EC 1.1.1.35). Catalysed by 3-hydroxyacyl-CoA dehydrogenase / enoyl-CoA hydratase / 3-hydroxybutyryl-CoA epimerase / enoyl-CoA isomerase: fadB.
- Acetoacetyl-CoA => Acetyl-CoA. 2 Acetyl-CoA <=> CoA + Acetoacetyl-CoA (R00238, EC 2.3.1.9). Catalysed by acetyl-CoA C-acetyltransferase: bktB (Pan181_30540).
- 5-Hydroxyindoleacetaldehyde => 5-Hydroxyindoleacetate. 5-Hydroxyindoleacetaldehyde + NAD+ + H2O <=> 5-Hydroxyindoleacetate + H+ + NADH (R04903, EC 1.2.1.3). Catalysed by aldehyde dehydrogenase (NAD+): betB.

Compounds on the reference map, across all species
Acetyl-CoA; L-Tryptophan; Anthranilate; 2-Oxoadipate; L-Kynurenine; Indolepyruvate; Acetoacetyl-CoA; Tryptamine; Indole; Glutaryl-CoA; 3-Hydroxyanthranilate; Indole-3-acetaldehyde; 5-Hydroxy-L-tryptophan; Serotonin; Crotonoyl-CoA; Indole-3-acetate; Indole-3-ethanol; N-Acetylserotonin; 7,8-Dihydroxykynurenate; (S)-3-Hydroxybutanoyl-CoA; 7,8-Dihydro-7,8-dihydroxykynurenate; 4-(2-Aminophenyl)-2,4-dioxobutanoate; Melatonin; 4-Hydroxy-2-quinolinecarboxylic acid; 2-Aminophenol; 2-Aminophenoxazin-3-one; N-Acetylisatin; 2-Aminomuconate; N-Acetylindoxyl; Xanthurenic acid; (Indol-3-yl)acetamide; L-Formylkynurenine; 2,3-Dihydroxyindole; Indole-3-acetaldehyde oxime; 3-Indoleacetonitrile; 3-Hydroxy-L-kynurenine; (Indol-3-yl)glycolaldehyde; gamma-Oxalocrotonate; 2-Formylaminobenzaldehyde; Quinolinate; 2-Aminomuconate semialdehyde; 2-Amino-3-carboxymuconate semialdehyde; 5-Hydroxyindoleacetaldehyde; 5-Hydroxyindoleacetate; 3-Hydroxykynurenamine; 4,8-Dihydroxyquinoline; 5-Hydroxykynurenamine; 4,6-Dihydroxyquinoline; Cinnavalininate; 5-(3'-Carboxy-3'-oxopropenyl)-4,6-dihydroxypicolinate; Formyl-N-acetyl-5-methoxykynurenamine; 6-Hydroxymelatonin; 3-Methylindolepyruvate; 4-(2-Amino-3-hydroxyphenyl)-2,4-dioxobutanoate; 5-Hydroxyindolepyruvate; Formyl-5-hydroxykynurenamine; 5-Hydroxy-N-formylkynurenine; 5-Hydroxykynurenine; 4-(2-Amino-5-hydroxyphenyl)-2,4-dioxobutanoate; Formylanthranilate; 5-(2'-Formylethyl)-4,6-dihydroxypicolinate; 5-(2'-Carboxyethyl)-4,6-dihydroxypicolinate; 5-(3'-Carboxy-3'-oxopropyl)-4,6-dihydroxypicolinate; Indoxyl; 5-Methoxytryptamine; 5-Methoxyindoleacetate; 6-Hydroxykynurenate; 8-Methoxykynurenate; 3-Methoxyanthranilate; 5-Hydroxyindoleacetylglycine; 3-Methyldioxyindole; 2-Formaminobenzoylacetate; Glucobrassicin; N-Methylserotonin; N-Methyltryptamine; Skatole; Picolinic acid; Indolylmethylthiohydroximate; Indolylmethyl-desulfoglucosinolate; S-(Indolylmethylthiohydroximoyl)-L-cysteine; N-Hydroxyl-tryptamine; (R)-(Indol-3-yl)lactate; 2-Oxoindole-3-acetate

Related pathways
- Glycolysis / Gluconeogenesis; Benzoate degradation; Phenylalanine, tyrosine and tryptophan biosynthesis; Nicotinate and nicotinamide metabolism
